Protoheme biosynthesis in Geomonas terrae

Class: Porphyrin-containing compound metabolism. Proteins placed by automatic annotation (unreviewed entries).

Sub-pathway: protoheme from protoporphyrin-IX
Step 1 of 1: protoporphyrin ferrochelatase (EC 4.98.1.1); coproporphyrin ferrochelatase (EC 4.99.1.9). Genes: hemH (E4633_04320, A0A4S1CLP9)
  heme b + 2 H(+) = protoporphyrin IX + Fe(2+) [RHEA:22584]
  Fe-coproporphyrin III + 2 H(+) = coproporphyrin III + Fe(2+) [RHEA:49572]
